Pathway: Mismatch repair - Clostridium felsineum DSM 794
KEGG pathway cfb03430
Organism: Clostridium felsineum DSM 794 (Prokaryotes > Bacteria > Clostridia > Clostridium)
Genes are placed on KEGG's reference pathway by orthology. The organism may not use every step.
Class: Genetic Information Processing > Replication and repair

## Genes
ligA (CLFE_014060): DNA ligase (NAD+) [K01972; EC 6.5.1.2]
dnaE (CLFE_039860): DNA polymerase III subunit alpha [K02337; EC 2.7.7.7]
dnaN_1 (CLFE_001020): DNA polymerase III subunit beta [K02338; EC 2.7.7.7]
CLFE_013300: DNA polymerase III subunit beta [K02338; EC 2.7.7.7]
dnaN_2 (CLFE_015270): DNA polymerase III subunit beta [K02338; EC 2.7.7.7]
yqeN_1 (CLFE_015180): DNA polymerase III subunit delta [K02340; EC 2.7.7.7]
yqeN_2 (CLFE_017920): DNA polymerase III subunit delta [K02340; EC 2.7.7.7]
dinG_3 (CLFE_036000): DNA polymerase III subunit epsilon [K02342; EC 2.7.7.7]
ruvB_1 (CLFE_015190): DNA polymerase III subunit gamma/tau [K02343; EC 2.7.7.7]
CLFE_045290: DNA polymerase III subunit gamma/tau [K02343; EC 2.7.7.7]
mutS_3 (CLFE_023220): DNA mismatch repair protein MutS [K03555]
mutL (CLFE_023210): DNA mismatch repair protein MutL [K03572]
xseA (CLFE_024200): exodeoxyribonuclease VII large subunit [K03601; EC 3.1.11.6]
xseB (CLFE_024190): exodeoxyribonuclease VII small subunit [K03602; EC 3.1.11.6]
pcrA_1 (CLFE_014050): ATP-dependent DNA helicase UvrD/PcrA/SRS2 [K03657; EC 5.6.2.4]
pcrA_2 (CLFE_015110): ATP-dependent DNA helicase UvrD/PcrA/SRS2 [K03657; EC 5.6.2.4]
pcrA_3 (CLFE_015170): ATP-dependent DNA helicase UvrD/PcrA/SRS2 [K03657; EC 5.6.2.4]
yjcD (CLFE_016280): ATP-dependent DNA helicase UvrD/PcrA/SRS2 [K03657; EC 5.6.2.4]
helD_1 (CLFE_016490): ATP-dependent DNA helicase UvrD/PcrA/SRS2 [K03657; EC 5.6.2.4]
uvrD (CLFE_035560): ATP-dependent DNA helicase UvrD/PcrA/SRS2 [K03657; EC 5.6.2.4]
helD_2 (CLFE_037650): ATP-dependent DNA helicase UvrD/PcrA/SRS2 [K03657; EC 5.6.2.4]
polC (CLFE_004440): DNA polymerase III subunit alpha, Gram-positive type [K03763; EC 2.7.7.7]
mutS2_1 (CLFE_002790): DNA mismatch repair protein MutS2 [K07456]
mutS2_2 (CLFE_028910): DNA mismatch repair protein MutS2 [K07456]
recJ_1 (CLFE_019930): single-stranded-DNA-specific exonuclease [K07462; EC 3.1.-.-]
